Levilactobacillus brevis YSJ3
=============================

Carbohydrate-active enzymes of this genome, by CAZy family (locus or protein name [GenBank protein]).
Taxonomy ID: 1580
Lineage: cellular organisms; Bacteria; Bacillati; Bacillota; Bacilli; Lactobacillales; Lactobacillaceae; Levilactobacillus
Glycoside Hydrolases (GH) in 31 proteins; GlycosylTransferases (GT) in 20 proteins; Carbohydrate Esterases (CE) in 2 proteins; Carbohydrate-Binding Modules (CBM) in 10 proteins

GH1 (1): MD222_02375 [ULH74810.1]
GH2 (1): MD222_11475 [ULH74324.1]
GH3 (2): MD222_09900 [ULH74031.1]; MD222_01235 [ULH74600.1]
GH8 (1): MD222_09935 [ULH74037.1]
GH13 (2): MD222_01585 [ULH74665.1]; MD222_10970 [ULH74228.1]
GH25 (5): MD222_07380 [ULH73585.1]; MD222_01560 [ULH74660.1]; MD222_08060 [ULH73698.1]; MD222_12050 [ULH75569.1]; MD222_09930 [ULH75529.1]
GH30 (2): MD222_01255 [ULH74604.1]; MD222_11305 [ULH74291.1]
GH31 (2): MD222_00730 [ULH74508.1]; MD222_02360 (YicI) [ULH74807.1]
GH36 (1): MD222_08905 [ULH73848.1]
GH42 (1): MD222_01245 [ULH74602.1]
GH43 (1): MD222_08855 [ULH73840.1]
GH43+CBM91 (3): MD222_01925 [ULH74730.1]; MD222_11605 [ULH74350.1]; MD222_00105 [ULH74398.1]
GH51 (2): MD222_11280 [ULH74286.1]; MD222_08865 [ULH75514.1]
GH65 (3): MD222_10920 [ULH74219.1]; MD222_07730 [ULH73652.1]; MD222_01850 [ULH74717.1]
GH73 (2): MD222_09110 [ULH73884.1]; MD222_03520 [ULH75010.1]
GHnc (2): MD222_07450 [ULH73599.1]; MD222_11980 [ULH75555.1]
GT2 (5): MD222_01555 [ULH74659.1]; MD222_12570 [ULH75706.1]; MD222_04625 [ULH75195.1]; MD222_05520 (fragment) [ULH75479.1]; MD222_08015 [ULH75507.1]
GT4 (6): MD222_07895 [ULH73669.1]; MD222_07890 [ULH73668.1]; MD222_12575 [ULH75707.1]; MD222_12580 [ULH75708.1]; MD222_07140 (Asp1) [ULH73542.1]; MD222_07135 [ULH73541.1]
GT26 (1): MD222_02795 [ULH74883.1]
GT28 (1): MD222_07065 (MurG) [ULH73529.1]
GT51 (2): MD222_07255 [ULH73563.1]; MD222_05740 [ULH75397.1]
GT119 (3): MD222_06830 [ULH73482.1]; MD222_03990 [ULH75095.1]; MD222_10855 [ULH74208.1]
GT122 (1): MD222_12565 [ULH75705.1]
GTnc (1): MD222_01950 (fragment) [ULH74734.1]
CE4 (1): MD222_11530 [ULH74335.1]
CE9 (1): MD222_02780 (NagA) [ULH74880.1]
CBM50 (6): MD222_07445 [ULH73598.1]; MD222_00640 [ULH74491.1]; MD222_00655 [ULH74494.1]; MD222_11915 [ULH75606.1]; MD222_11985 [ULH75556.1]; MD222_06130 [ULH73352.1]
CBM50+CBM50 (1): MD222_06905 [ULH73497.1]